Tyrosine metabolism in Bacteroides fragilis BOB25
Subsystem of AGORA2 Bacteroides fragilis BOB25, a genome-scale metabolic model of Bacteroides fragilis BOB25, version 2.01. It holds 5 reactions and 8 genes.

reaction | equation | compartment | EC | gene rule | PMID
PACCOAL2r: phenylacetate-CoA ligase (hydroxyphenylacetate) | 4-hydroxyphenylacetate + ATP + CoA ⇌ AMP + 4-Hydroxyphenylacetyl-CoA + Diphosphate | cytosol | 6.2.1.- | - | -
IOR3: indolepyruvate ferredoxin oxidoreductase (hydroxyphenylpyvurate) | 3-(4-hydroxyphenyl)pyruvate + CoA + Oxidized ferredoxin + H+ ⇌ CO2 + Reduced ferredoxin + 4-Hydroxyphenylacetyl-CoA | cytosol | 1.2.7.8 | - | -
PPND: prephenate dehydrogenase | NAD+ + Prephenate → 3-(4-hydroxyphenyl)pyruvate + CO2 + NADH | cytosol | 1.3.1.12 | Bacteroides_fragilis_BOB25__.RAST.CDS.3837 | -
TYRTA: Tyrosine Transaminase | 2-Oxoglutarate + L-tyrosine ⇌ 3-(4-hydroxyphenyl)pyruvate + L-glutamate | cytosol | 2.6.1.1, 2.6.1.5, 2.6.1.57, 2.6.1.9 | (Bacteroides_fragilis_BOB25__.RAST.CDS.4387 or Bacteroides_fragilis_BOB25__.RAST.CDS.1685 or Bacteroides_fragilis_BOB25__.RAST.CDS.463 or Bacteroides_fragilis_BOB25__.RAST.CDS.1924 or Bacteroides_fragilis_BOB25__.RAST.CDS.3835 or Bacteroides_fragilis_BOB25__.RAST.CDS.1443) or Bacteroides_fragilis_BOB25__.RAST.CDS.3835 or (Bacteroides_fragilis_BOB25__.RAST.CDS.2951 and unknown gene) | -
PPND2: PrephenateNADP+ oxidoreductase(decarboxylating) | NADP+ + Prephenate → 3-(4-hydroxyphenyl)pyruvate + CO2 + NADPH | cytosol | 1.3.1.13 | Bacteroides_fragilis_BOB25__.RAST.CDS.3837 | -